Organism: Pigmentiphaga aceris. Proteins placed by automatic annotation (unreviewed entries).

Member: 3-deoxy-8-phosphooctulonate synthase (EC 2.5.1.55). Genes: kdsA (FXN63_07740, A0A5C0ATR3)
  D-arabinose 5-phosphate + phosphoenolpyruvate + H2O = 3-deoxy-alpha-D-manno-2-octulosonate-8-phosphate + phosphate [RHEA:14053]

Pathway: lipopolysaccharide biosynthesis (bacterial outer membrane biogenesis) in Pigmentiphaga aceris.
